A KEGG organism pathway
Organism: Aspergillus fumigatus (Eukaryotes > Fungi > Ascomycetes > Eurotiomycetes)
Projected from a reference pathway through KEGG orthologs, so not all of it need apply to this organism.

[Reaction sequence 1]
1) L-Tyrosine => 3-(4-Hydroxyphenyl)pyruvate. L-Tyrosine + 2-Oxoglutarate <=> 3-(4-Hydroxyphenyl)pyruvate + L-Glutamate (R00734, EC 2.6.1.1, 2.6.1.5, 2.6.1.57, 2.6.1.9). Catalysed by histidinol-phosphate aminotransferase: AFUA_1G14090; aromatic amino acid aminotransferase I / 2-aminoadipate transaminase: AFUA_2G13630; aspartate aminotransferase, cytoplasmic: AFUA_1G04160, AFUA_2G09650, AFUA_6G02490; aspartate aminotransferase, mitochondrial: AFUA_4G10410. Alternatively: L-Tyrosine + H2O + Oxygen <=> 3-(4-Hydroxyphenyl)pyruvate + Ammonia + Hydrogen peroxide (R00729, EC 1.4.3.2). Catalysed by L-amino-acid oxidase: AFUA_7G06810.
2) 3-(4-Hydroxyphenyl)pyruvate => Homogentisate. 3-(4-Hydroxyphenyl)pyruvate + Oxygen <=> Homogentisate + CO2 (R02521, EC 1.13.11.27). Catalysed by 4-hydroxyphenylpyruvate dioxygenase: AFUA_2G04200, AFUA_4G10620.
3) Homogentisate => 4-Maleylacetoacetate. Homogentisate + Oxygen <=> 4-Maleylacetoacetate (R02519, EC 1.13.11.5). Catalysed by homogentisate 1,2-dioxygenase: AFUA_2G04220, AFUA_6G10810.
4) 4-Maleylacetoacetate <=> 4-Fumarylacetoacetate (R03181, EC 5.2.1.2). Catalysed by maleylacetoacetate isomerase: AFUA_2G04240.
5) 4-Fumarylacetoacetate => Acetoacetate + Fumarate. Acetoacetate + Fumarate <=> 4-Fumarylacetoacetate + H2O (R01364, EC 3.7.1.2). Catalysed by fumarylacetoacetase: AFUA_2G04230, AFUA_7G05160.

[Reaction sequence 2 (genes listed for only part of it)]
1) L-Tyrosine => 3,4-Dihydroxy-L-phenylalanine. L-Tyrosine + Oxygen <=> 3,4-Dihydroxy-L-phenylalanine + H2O (R00731, EC 1.14.18.1). Catalysed by tyrosinase: AFUA_1G17430, AFUA_3G01070, AFUA_4G13780.
2) 3,4-Dihydroxy-L-phenylalanine => Dopamine. 3,4-Dihydroxy-L-phenylalanine <=> Dopamine + CO2 (R02080, EC 4.1.1.28). Catalysed by aromatic-L-amino-acid/L-tryptophan decarboxylase: AFUA_3G02240.
3) Dopamine => L-Noradrenaline. Reaction R02535. No gene is listed for this step.
4) L-Noradrenaline => L-Adrenaline. Reaction R02533. No gene is listed for this step.

[Further reactions]
* 3,4-Dihydroxyphenylacetate => Homovanillate. S-Adenosyl-L-methionine + 3,4-Dihydroxyphenylacetate <=> S-Adenosyl-L-homocysteine + Homovanillate (R03304, EC 2.1.1.6). Catalysed by catechol O-methyltransferase: AFUA_2G00150, AFUA_2G15085, AFUA_5G06990.
* 5,6-Dihydroxyindole => Indole-5,6-quinone. 2 5,6-Dihydroxyindole + Oxygen <=> 2 Indole-5,6-quinone + 2 H2O (R04884, EC 1.14.18.1). Catalysed by tyrosinase: AFUA_1G17430, AFUA_3G01070, AFUA_4G13780.
* L-Tyrosine => Tyramine. L-Tyrosine <=> Tyramine + CO2 (R00736, EC 4.1.1.28). Catalysed by aromatic-L-amino-acid/L-tryptophan decarboxylase: AFUA_3G02240.
* Tyramine => 4-Hydroxyphenylacetaldehyde. Tyramine + H2O + Oxygen <=> 4-Hydroxyphenylacetaldehyde + Ammonia + Hydrogen peroxide (R02382, EC 1.4.3.21, 1.4.3.4). Catalysed by monoamine oxidase: AFUA_3G00100; primary-amine oxidase: AFUA_1G13440, AFUA_3G00680, AFUA_3G14590, AFUA_5G01470, AFUA_5G07360, AFUA_7G04180, AFUA_7G08470.
* 2,5-Dihydroxybenzoate => Maleylpyruvate. 2,5-Dihydroxybenzoate + Oxygen <=> Maleylpyruvate (R02656, EC 1.13.11.4). Catalysed by gentisate 1,2-dioxygenase: AFUA_4G01520.
* 3-Fumarylpyruvate => Pyruvate + Fumarate. 3-Fumarylpyruvate + H2O <=> Fumarate + Pyruvate (R01085, EC 3.7.1.5). Catalysed by acylpyruvate hydrolase: AFUA_3G08140.
* L-Tyrosine => Dopaquinone. 3,4-Dihydroxy-L-phenylalanine + L-Tyrosine + Oxygen <=> Dopaquinone + 3,4-Dihydroxy-L-phenylalanine + H2O (R02078, EC 1.14.18.1). Catalysed by tyrosinase: AFUA_1G17430, AFUA_3G01070, AFUA_4G13780.
* 2,4-Dihydroxyhept-2-enedioate => Succinate semialdehyde. Succinate semialdehyde + Pyruvate <=> 2,4-Dihydroxyhept-2-enedioate (R01647, EC 4.1.2.52). Catalysed by 4-hydroxy-2-oxoheptanedioate aldolase: AFUA_1G11530.
* Succinate semialdehyde => Succinate. Succinate semialdehyde + NAD+ + H2O <=> Succinate + NADH + H+ (R00713, EC 1.2.1.16). Catalysed by succinate-semialdehyde dehydrogenase / glutarate-semialdehyde dehydrogenase: AFUA_3G00110, AFUA_4G08170.
* Succinate semialdehyde => Succinate. Succinate semialdehyde + NADP+ + H2O <=> Succinate + NADPH + H+ (R00714, EC 1.2.1.16, 1.2.1.79). Catalysed by succinate-semialdehyde dehydrogenase / glutarate-semialdehyde dehydrogenase: AFUA_3G00110, AFUA_4G08170.
* Dopamine => 3,4-Dihydroxyphenylacetaldehyde. Dopamine + H2O + Oxygen <=> 3,4-Dihydroxyphenylacetaldehyde + Ammonia + Hydrogen peroxide (R04300, EC 1.4.3.21, 1.4.3.4). Catalysed by monoamine oxidase: AFUA_3G00100; primary-amine oxidase: AFUA_1G13440, AFUA_3G00680, AFUA_3G14590, AFUA_5G01470, AFUA_5G07360, AFUA_7G04180, AFUA_7G08470.
* Dopamine => 3-Methoxytyramine. S-Adenosyl-L-methionine + Dopamine <=> S-Adenosyl-L-homocysteine + 3-Methoxytyramine (R04301, EC 2.1.1.6). Catalysed by catechol O-methyltransferase: AFUA_2G00150, AFUA_2G15085, AFUA_5G06990.
* 3-Methoxytyramine => 3-Methoxy-4-hydroxyphenylacetaldehyde. 3-Methoxytyramine + H2O + Oxygen <=> 3-Methoxy-4-hydroxyphenylacetaldehyde + Hydrogen peroxide + Ammonia (R04890, EC 1.4.3.4). Catalysed by monoamine oxidase: AFUA_3G00100.
* L-Noradrenaline => 3,4-Dihydroxymandelaldehyde. L-Noradrenaline + H2O + Oxygen <=> 3,4-Dihydroxymandelaldehyde + Ammonia + Hydrogen peroxide (R02532, EC 1.4.3.4). Catalysed by monoamine oxidase: AFUA_3G00100.
* 3,4-Dihydroxymandelate <=> 3-Methoxy-4-hydroxymandelate. S-Adenosyl-L-methionine + 3,4-Dihydroxymandelate <=> S-Adenosyl-L-homocysteine + 3-Methoxy-4-hydroxymandelate (R04887, EC 2.1.1.6). Catalysed by catechol O-methyltransferase: AFUA_2G00150, AFUA_2G15085, AFUA_5G06990.
* L-Noradrenaline => L-Normetanephrine. S-Adenosyl-L-methionine + L-Noradrenaline <=> S-Adenosyl-L-homocysteine + L-Normetanephrine (R02534, EC 2.1.1.6). Catalysed by catechol O-methyltransferase: AFUA_2G00150, AFUA_2G15085, AFUA_5G06990.
* L-Normetanephrine => 3-Methoxy-4-hydroxyphenylglycolaldehyde. L-Normetanephrine + H2O + Oxygen <=> 3-Methoxy-4-hydroxyphenylglycolaldehyde + Ammonia + Hydrogen peroxide (R04893, EC 1.4.3.4). Catalysed by monoamine oxidase: AFUA_3G00100.
* L-Adrenaline => 3,4-Dihydroxymandelaldehyde. L-Adrenaline + H2O + Oxygen <=> 3,4-Dihydroxymandelaldehyde + Methylamine + Hydrogen peroxide (R02919, EC 1.4.3.4). Catalysed by monoamine oxidase: AFUA_3G00100.
* L-Adrenaline => L-Metanephrine. S-Adenosyl-L-methionine + L-Adrenaline <=> S-Adenosyl-L-homocysteine + L-Metanephrine (R02920, EC 2.1.1.6). Catalysed by catechol O-methyltransferase: AFUA_2G00150, AFUA_2G15085, AFUA_5G06990.
* L-Metanephrine => 3-Methoxy-4-hydroxyphenylglycolaldehyde. L-Metanephrine + H2O + Oxygen <=> 3-Methoxy-4-hydroxyphenylglycolaldehyde + Hydrogen peroxide + Methylamine (R04894, EC 1.4.3.4). Catalysed by monoamine oxidase: AFUA_3G00100.
* 3,4-Dihydroxyphenylethyleneglycol <=> 3,4-Dihydroxymandelaldehyde. 3,4-Dihydroxyphenylethyleneglycol + NAD+ <=> 3,4-Dihydroxymandelaldehyde + NADH + H+ (R04880, EC 1.1.1.1). Catalysed by S-(hydroxymethyl)glutathione dehydrogenase / alcohol dehydrogenase: AFUA_2G01040; alcohol dehydrogenase, propanol-preferring: AFUA_2G04590, AFUA_5G06240, AFUA_7G01010, AFUA_7G04380.
* 3,4-Dihydroxyphenylethyleneglycol => 3-Methoxy-4-hydroxyphenylethyleneglycol. S-Adenosyl-L-methionine + 3,4-Dihydroxyphenylethyleneglycol <=> S-Adenosyl-L-homocysteine + 3-Methoxy-4-hydroxyphenylethyleneglycol (R04881, EC 2.1.1.6). Catalysed by catechol O-methyltransferase: AFUA_2G00150, AFUA_2G15085, AFUA_5G06990.

Name of this pathway: Tyrosine metabolism - Aspergillus fumigatus
KEGG pathway afm00350
Class: Metabolism > Amino acid metabolism

[Modules complete in this genome]
* Tyrosine degradation, tyrosine => homogentisate (M00044)
